Organism: Salipiger profundus. Proteins placed by automatic annotation (unreviewed entries).

Sub-pathway: 7,8-dihydrofolate from 2-amino-4-hydroxy-6-hydroxymethyl-7,8-dihydropteridine diphosphate and 4-aminobenzoate
Step 1 of 2: dihydropteroate synthase (EC 2.5.1.15). Genes: Ga0080559_TMP2956 (A0A1U7D6L7)
  (7,8-dihydropterin-6-yl)methyl diphosphate + 4-aminobenzoate = 7,8-dihydropteroate + diphosphate [RHEA:19949]
Step 2 of 2: tetrahydrofolate synthase (EC 6.3.2.17); dihydrofolate synthase (EC 6.3.2.12). Genes: Ga0080559_TMP2039 (A0A1U7D440)
  (6S)-5,6,7,8-tetrahydrofolyl-(gamma-L-Glu)(n) + L-glutamate + ATP = (6S)-5,6,7,8-tetrahydrofolyl-(gamma-L-Glu)(n+1) + ADP + phosphate + H(+) [RHEA:10580]
  7,8-dihydropteroate + L-glutamate + ATP = 7,8-dihydrofolate + ADP + phosphate + H(+) [RHEA:23584]
  10-formyltetrahydrofolyl-(gamma-L-Glu)(n) + L-glutamate + ATP = 10-formyltetrahydrofolyl-(gamma-L-Glu)(n+1) + ADP + phosphate + H(+) [RHEA:51904]
  (6R)-5,10-methylenetetrahydrofolyl-(gamma-L-Glu)(n) + L-glutamate + ATP = (6R)-5,10-methylenetetrahydrofolyl-(gamma-L-Glu)(n+1) + ADP + phosphate + H(+) [RHEA:51912]

Not placed at a step:
Other members. Genes: Ga0080559_TMP1340 (A0A1U7D234)

Pathway: tetrahydrofolate biosynthesis (cofactor biosynthesis) in Salipiger profundus.
